Pathway: Other glycan degradation - Hwangdonia lutea
KEGG pathway hws00511
Organism: Hwangdonia lutea (Prokaryotes > Bacteria > Bacteroidota > Hwangdonia)
Derived from the reference map by orthology, which does not show that the pathway is active here.
Only part of this genome's gene assignments is listed here.
Class: Metabolism > Glycan biosynthesis and metabolism

Genes:
  RNZ46_04250: sialidase family protein [K01186; EC 3.2.1.18]
  RNZ46_12475: sialidase family protein [K01186; EC 3.2.1.18]
  RNZ46_02565: glycoside hydrolase family 2 TIM barrel-domain containing protein [K01190; EC 3.2.1.23]
  RNZ46_11680: glycoside hydrolase family 2 TIM barrel-domain containing protein [K01190; EC 3.2.1.23]
  RNZ46_12510: glycoside hydrolase family 2 TIM barrel-domain containing protein [K01190; EC 3.2.1.23]
  galB (RNZ46_12520): beta-galactosidase GalB [K01190; EC 3.2.1.23]
  RNZ46_12425: glycoside hydrolase family 30 protein [K01201; EC 3.2.1.45]
  RNZ46_00830: family 20 glycosylhydrolase [K12373; EC 3.2.1.52]
  RNZ46_11735: beta-N-acetylhexosaminidase [K12373; EC 3.2.1.52]
  RNZ46_11890: beta-N-acetylhexosaminidase [K12373; EC 3.2.1.52]
  RNZ46_12540: beta-N-acetylhexosaminidase [K12373; EC 3.2.1.52]
  RNZ46_11865: glycoside hydrolase family 95 protein [K15923; EC 3.2.1.51]
